MapMan bin: minor CHO metabolism > others;cell wall
Species: Chlamydomonas reinhardtii
Database: MapMan bin assignment (MapMan 3, JGI v5.5)
Parent bin: minor CHO metabolism
Child terms with annotated genes: minor CHO metabolism > others;cell wall > precursor synthesis (9); minor CHO metabolism > others;cell wall > cell wall proteins (2); minor CHO metabolism > others;cell wall > cellulose synthesis (1); minor CHO metabolism > others;cell wall > degradation (1)

minor CHO metabolism > others;cell wall > precursor synthesis (9):
CHLRE_02g083800v5, CHLRE_02g147650v5, CHLRE_03g169400v5, CHLRE_06g278185v5, CHLRE_07g357200v5, CHLRE_09g387171v5, CHLRE_12g532450v5, CHLRE_14g626900v5, CHLRE_16g672800v5

minor CHO metabolism > others;cell wall > cell wall proteins (2):
CHLRE_16g692650v5, CHLRE_13g565800v5

minor CHO metabolism > others;cell wall > cellulose synthesis (1):
CHLRE_06g268550v5

minor CHO metabolism > others;cell wall > degradation (1):
CHLRE_12g556350v5
